L-isoleucine biosynthesis in Pseudomonas lini

Class: Amino-acid biosynthesis. Proteins placed by automatic annotation (unreviewed entries).

Sub-pathway: 2-oxobutanoate from L-threonine
Step 1 of 1: threonine ammonia-lyase (EC 4.3.1.19). Genes: ilvA (SAMN04490191_1399, A0A0J6H909), ilvA (SAMN04490191_4329, A0A1H2A565)
  L-threonine = 2-oxobutanoate + NH4(+) [RHEA:22108]

Sub-pathway: L-isoleucine from 2-oxobutanoate
Step 1 of 4: acetolactate synthase (EC 2.2.1.6). Genes: SAMN04490191_2024 (A0A0J6H8J6), ilvN (BK663_17915, A0A0J6HAB0)
  2 pyruvate + H(+) = (2S)-2-acetolactate + CO2 [RHEA:25249]
Step 2 of 4: ketol-acid reductoisomerase (NADP(+)) (EC 1.1.1.86); ketol-acid reductoisomerase [NAD(P)(+)] (EC 1.1.1.383). Genes: ilvC (SAMN04490191_2026, A0A0J6H0S2)
  (2R)-2,3-dihydroxy-3-methylbutanoate + NADP(+) = (2S)-2-acetolactate + NADPH + H(+) [RHEA:22068]
  (2R,3R)-2,3-dihydroxy-3-methylpentanoate + NADP(+) = (S)-2-ethyl-2-hydroxy-3-oxobutanoate + NADPH + H(+) [RHEA:13493]
Step 3 of 4: dihydroxy-acid dehydratase (EC 4.2.1.9). Genes: ilvD (SAMN04490191_1423, A0A0J6HBA7)
  (2R)-2,3-dihydroxy-3-methylbutanoate = 3-methyl-2-oxobutanoate + H2O [RHEA:24809]
  (2R,3R)-2,3-dihydroxy-3-methylpentanoate = (S)-3-methyl-2-oxopentanoate + H2O [RHEA:27694]
Step 4 of 4: branched-chain-amino-acid transaminase (EC 2.6.1.42). Genes: SAMN04490191_4619 (A0A0J6KAP1)
  L-leucine + 2-oxoglutarate = 4-methyl-2-oxopentanoate + L-glutamate [RHEA:18321]
  L-valine + 2-oxoglutarate = 3-methyl-2-oxobutanoate + L-glutamate [RHEA:24813]
  L-isoleucine + 2-oxoglutarate = (S)-3-methyl-2-oxopentanoate + L-glutamate [RHEA:24801]
